Propanoate degradation in Paraburkholderia ginsengisoli

Class: Organic acid metabolism. Proteins placed by automatic annotation (unreviewed entries).

Member: aconitate hydratase (EC 4.2.1.3); 2-methylcitrate dehydratase (EC 4.2.1.79). Genes: I6I06_17185 (A0A7T4TBQ9)
  citrate = D-threo-isocitrate [RHEA:10336]
  (2S,3S)-2-methylcitrate = 2-methyl-cis-aconitate + H2O [RHEA:17725]
